A KEGG organism pathway
Organism: Microvirga sp. 17 mud 1-3 (Prokaryotes > Bacteria > Alphaproteobacteria > Microvirga)
Derived from the reference map by orthology, which does not show that the pathway is active here.

Reaction sequence 1
(1) L-Glutamate => N-Acetyl-L-glutamate. Acetyl-CoA + L-Glutamate <=> CoA + N-Acetyl-L-glutamate (R00259, EC 2.3.1.1). Catalysed by glutamate N-acetyltransferase / amino-acid N-acetyltransferase: C4E04_02810.
(2) N-Acetyl-L-glutamate => N-Acetyl-L-glutamate 5-phosphate. ATP + N-Acetyl-L-glutamate <=> ADP + N-Acetyl-L-glutamate 5-phosphate (R02649, EC 2.7.2.8). Catalysed by acetylglutamate kinase: argB (C4E04_04360).
(3) N-Acetyl-L-glutamate 5-phosphate => N-Acetyl-L-glutamate 5-semialdehyde. N-Acetyl-L-glutamate 5-semialdehyde + Orthophosphate + NADP+ <=> N-Acetyl-L-glutamate 5-phosphate + NADPH + H+ (R03443, EC 1.2.1.38). Catalysed by N-acetyl-gamma-glutamyl-phosphate reductase: argC (C4E04_11175).
(4) N-Acetyl-L-glutamate 5-semialdehyde => N-Acetylornithine. N-Acetylornithine + 2-Oxoglutarate <=> N-Acetyl-L-glutamate 5-semialdehyde + L-Glutamate (R02283, EC 2.6.1.11). Catalysed by acetylornithine/N-succinyldiaminopimelate aminotransferase: C4E04_16840.
(5) N-Acetylornithine => L-Ornithine. N-Acetylornithine + H2O <=> Acetate + L-Ornithine (R00669, EC 3.5.1.16). Catalysed by acetylornithine deacetylase: argE (C4E04_03220), argE (C4E04_10130), argE (C4E04_16825). Alternatively: N-Acetylornithine + L-Glutamate <=> L-Ornithine + N-Acetyl-L-glutamate (R02282, EC 2.3.1.35). Catalysed by glutamate N-acetyltransferase / amino-acid N-acetyltransferase: C4E04_02810.

Reaction sequence 2 (genes listed for only part of it)
(1) L-Glutamate => N-Acetyl-L-glutamate. Reaction R00259 (C4E04_02810), as in step 1 of reaction sequence 1.
(2) N-Acetyl-L-glutamate => N-Acetyl-L-glutamate 5-phosphate. Reaction R02649 (argB), as in step 2 of reaction sequence 1.
(3) N-Acetyl-L-glutamate 5-phosphate => N-Acetyl-L-glutamate 5-semialdehyde. Reaction R03443 (argC), as in step 3 of reaction sequence 1.
(4) N-Acetyl-L-glutamate 5-semialdehyde => N-Acetylornithine. Reaction R02283 (C4E04_16840), as in step 4 of reaction sequence 1.
(5) N-Acetylornithine + Carbamoyl phosphate => N-Acetyl-L-citrulline. Reaction R07245. No gene is listed for this step.
(6) N-Acetyl-L-citrulline => L-Citrulline. N-Acetyl-L-citrulline + H2O <=> Acetate + L-Citrulline (R09107, EC 3.5.1.16). Catalysed by acetylornithine deacetylase: argE.
(7) L-Citrulline + L-Aspartate => N-(L-Arginino)succinate. Reaction R01954. No gene is listed for this step.
(8) N-(L-Arginino)succinate => L-Arginine + Fumarate. N-(L-Arginino)succinate <=> Fumarate + L-Arginine (R01086, EC 4.3.2.1). Catalysed by argininosuccinate lyase: argH (C4E04_10180), argH (C4E04_10240), argH (C4E04_15610).

Reaction sequence 3 (genes listed for only part of it)
(1) Ammonia => L-Glutamine. ATP + L-Glutamate + Ammonia <=> ADP + Orthophosphate + L-Glutamine (R00253, EC 6.3.1.2). Catalysed by glutamine synthetase: glnA (C4E04_09190), C4E04_16525.
(2) L-Glutamine => Carbamoyl phosphate. 2 ATP + L-Glutamine + HCO3- + H2O <=> 2 ADP + Orthophosphate + L-Glutamate + Carbamoyl phosphate (R00575, EC 6.3.5.5). Catalysed by carbamoyl-phosphate synthase large subunit: C4E04_05870; carbamoyl-phosphate synthase small subunit: C4E04_05905.
(3) Carbamoyl phosphate => L-Citrulline. Carbamoyl phosphate + L-Ornithine <=> Orthophosphate + L-Citrulline (R01398, EC 2.1.3.3). Catalysed by ornithine carbamoyltransferase: argF (C4E04_16835).
(4) L-Citrulline => N-(L-Arginino)succinate. Reaction R01954. No gene is listed for this step.
(5) N-(L-Arginino)succinate => L-Arginine. Reaction R01086 (argH), as in step 8 of reaction sequence 2.
(6) L-Arginine => CO2 + Ammonia. Reaction R13308. No gene is listed for this step.

Further reactions
- L-Arginine => L-Ornithine + Urea. L-Arginine + H2O <=> L-Ornithine + Urea (R00551, EC 3.5.3.1). Catalysed by arginase: rocF (C4E04_14935).
- L-Glutamate <=> Ammonia. L-Glutamate + NAD+ + H2O <=> 2-Oxoglutarate + Ammonia + NADH + H+ (R00243, EC 1.4.1.2). Catalysed by glutamate dehydrogenase: C4E04_19565.
- L-Glutamate <=> Ammonia. L-Glutamate + NADP+ + H2O <=> 2-Oxoglutarate + Ammonia + NADPH + H+ (R00248, EC 1.4.1.4). Catalysed by glutamate dehydrogenase (NADP+): C4E04_00825.
- L-Glutamine => Ammonia. L-Glutamine + H2O <=> L-Glutamate + Ammonia (R00256, EC 3.5.1.2, 6.3.5.5). Catalysed by carbamoyl-phosphate synthase large subunit: C4E04_05870; carbamoyl-phosphate synthase small subunit: C4E04_05905; phosphoribosylformylglycinamidine synthase subunit PurQ / glutaminase: C4E04_18120.
- 2-Oxoglutarate => L-Glutamate. L-Aspartate + 2-Oxoglutarate <=> Oxaloacetate + L-Glutamate (R00355, EC 2.6.1.1). Catalysed by aspartate aminotransferase: C4E04_05440.

The pathway described above: Arginine biosynthesis - Microvirga sp. 17 mud 1-3
KEGG pathway miv00220
Class: Metabolism > Amino acid metabolism

Modules complete in this genome
- Ornithine biosynthesis, glutamate => ornithine (M00028)
